A KEGG organism pathway
Organism: Pituophis catenifer annectens (San Diego gophersnake) (Eukaryotes > Animals > Reptiles > Squamata)
Projected from a reference pathway through KEGG orthologs, so not all of it need apply to this organism.

Reactions
- Retinal => Retinoate. Retinal + NAD+ + H2O <=> Retinoate + NADH + H+ (R02123, EC 1.2.1.36). Catalysed by retinal dehydrogenase: ALDH1A1 (139311216), ALDH1A2 (139323824), ALDH1A3 (139324179).
- Retinoate => all-trans-Retinoyl-beta-glucuronide. Retinoate + UDP-glucuronate <=> all-trans-Retinoyl-beta-glucuronide + UDP (R02902, EC 2.4.1.17). Catalysed by glucuronosyltransferase: 139309074.
- Retinoate => all-trans-18-Hydroxyretinoic acid. Retinoate + [Reduced NADPH---hemoprotein reductase] + Oxygen <=> all-trans-18-Hydroxyretinoic acid + [Oxidized NADPH---hemoprotein reductase] + H2O (R08390, EC 1.14.14.1, 1.14.14.-). Catalysed by cytochrome P450 family 26 subfamily A: CYP26A1 (139318268); cytochrome P450 family 26 subfamily B: CYP26B1 (139320118); cytochrome P450 family 26 subfamily C: CYP26C1 (139318192); cytochrome P450 family 2 subfamily C8: 139312564.
- Retinoate => all-trans-4-Hydroxyretinoic acid. Retinoate + [Reduced NADPH---hemoprotein reductase] + Oxygen <=> all-trans-4-Hydroxyretinoic acid + [Oxidized NADPH---hemoprotein reductase] + H2O (R08392, EC 1.14.14.1, 1.14.14.-). Catalysed by cytochrome P450 family 26 subfamily A: CYP26A1; cytochrome P450 family 26 subfamily B: CYP26B1; cytochrome P450 family 26 subfamily C: CYP26C1; cytochrome P450 family 2 subfamily C8: 139312564.
- Retinal => Retinoate. Retinal + Oxygen + H2O <=> Retinoate + Hydrogen peroxide (R02125, EC 1.2.3.1). Catalysed by aldehyde oxidase: AOX1 (139309120).
- 11-cis-Retinal <=> 11-cis-Retinol. 11-cis-Retinol + NAD+ <=> 11-cis-Retinal + NADH + H+ (R03048, EC 1.1.1.315, 1.1.1.-). Catalysed by 11-cis-retinol dehydrogenase / 3alpha-hydroxysteroid dehydrogenase: RDH5 (139310603); retinol dehydrogenase 10: RDH10 (139315757).
- 11-cis-Retinol => 11-cis-Retinyl palmitate. Palmitoyl-CoA + 11-cis-Retinol <=> CoA + 11-cis-Retinyl palmitate (R08381, EC 2.3.1.76). Catalysed by diacylglycerol O-acyltransferase 1: DGAT1 (139314083).
- 11-cis-Retinol => 11-cis-Retinyl palmitate. Palmitoylphosphatidylcholine + 11-cis-Retinol <=> 11-cis-Retinyl palmitate + 2-Acyl-sn-glycero-3-phosphocholine (R08389, EC 2.3.1.135). Catalysed by phosphatidylcholine-retinol O-acyltransferase: LRAT (139320604).
- 11-cis-Retinal <=> 11-cis-Retinol. 11-cis-Retinol + NADP+ <=> 11-cis-Retinal + NADPH + H+ (R08380, EC 1.1.1.-). Catalysed by retinol dehydrogenase 10: RDH10.
- 9-cis-Retinol <=> 9-cis-Retinal. 9-cis-Retinol + NAD+ <=> 9-cis-Retinal + NADH + H+ (R08382, EC 1.1.1.315). Catalysed by 11-cis-retinol dehydrogenase / 3alpha-hydroxysteroid dehydrogenase: RDH5.
- 9-cis-Retinal => 9-cis-Retinoic acid. 9-cis-Retinal + Oxygen + H2O <=> 9-cis-Retinoic acid + Hydrogen peroxide (R08384, EC 1.2.3.1). Catalysed by aldehyde oxidase: AOX1.
- 9-cis-Retinal => 9-cis-Retinoic acid. 9-cis-Retinal + NAD+ + H2O <=> 9-cis-Retinoic acid + NADH + H+ (R08385, EC 1.2.1.36). Catalysed by retinal dehydrogenase: ALDH1A1, ALDH1A2, ALDH1A3.
- 9-cis-Retinol <=> 9-cis-Retinal. 9-cis-Retinol + NADP+ <=> 9-cis-Retinal + NADPH + H+ (R08383, EC 1.1.1.-). Catalysed by dehydrogenase/reductase SDR family member 4: 139324277; retinol dehydrogenase 12: 139307899.
- Retinol <=> Retinal. Retinol + NAD+ <=> Retinal + NADH + H+ (R02124, EC 1.1.1.1, 1.1.1.105). Catalysed by S-(hydroxymethyl)glutathione dehydrogenase / alcohol dehydrogenase: 139320056; retinol dehydrogenase 16: 139310689; 17beta-estradiol 17-dehydrogenase / all-trans-retinol dehydrogenase (NAD+) / 3alpha(17beta)-hydroxysteroid dehydrogenase (NAD+): 139312793; alcohol dehydrogenase 1/7: 139320675, 139320678, 139320776; all-trans-retinol dehydrogenase (NAD+): SDR16C5 (139315800); dehydrogenase/reductase SDR family member 7C: DHRS7C (139312590).
- Retinol => Retinyl ester. Acyl-CoA + Retinol <=> CoA + Retinyl ester (R02366, EC 2.3.1.76). Catalysed by diacylglycerol O-acyltransferase 1: DGAT1.
- Retinyl ester => Retinol. Retinyl palmitate + H2O <=> Retinol + Hexadecanoic acid (R02368, EC 3.1.1.-). Catalysed by patatin-like phospholipase domain-containing protein 4: PNPLA4 (139316434).
- Retinol <=> Retinyl palmitate. Palmitoyl-CoA + Retinol <=> CoA + Retinyl palmitate (R02367, EC 2.3.1.76). Catalysed by diacylglycerol O-acyltransferase 1: DGAT1.
- Retinol <=> Retinal. Retinol + NADP+ <=> Retinal + NADPH + H+ (R08379, EC 1.1.1.300, 1.1.1.-). Catalysed by short-chain dehydrogenase/reductase 3: 139326181; dehydrogenase/reductase SDR family member 4: 139324277; retinol dehydrogenase 8: RDH8 (139310789), 139312982; retinol dehydrogenase 10: RDH10; retinol dehydrogenase 12: 139307899.
- Retinol => Retinyl ester. Phosphatidylcholine + Retinol <=> 2-Acyl-sn-glycero-3-phosphocholine + Retinyl ester (R08387, EC 2.3.1.135). Catalysed by phosphatidylcholine-retinol O-acyltransferase: LRAT.
- Retinyl ester => 11-cis-Retinol. Retinyl ester + H2O <=> 11-cis-Retinol + Fatty acid (R08388, EC 3.1.1.64). Catalysed by retinoid isomerohydrolase / lutein isomerase: RPE65 (139313970).
- Retinol => all-trans-3,4-Didehydroretinol. Retinol + 2 Reduced adrenal ferredoxin + 2 H+ + Oxygen <=> all-trans-3,4-Didehydroretinol + 2 Oxidized adrenal ferredoxin + 2 H2O (R11952, EC 1.14.19.53). Catalysed by all-trans-retinol 3,4-desaturase: CYP27C1 (139327305).

The pathway described above: Retinol metabolism - Pituophis catenifer annectens (San Diego gophersnake)
KEGG pathway pcae00830
Class: Metabolism > Metabolism of cofactors and vitamins
